# Vitamin B6 metabolism - Marinarcus sediminis PCE-1
KEGG pathway mseq00750
Organism: Marinarcus sediminis PCE-1
Projected from a reference pathway through KEGG orthologs, so not all of it need apply to this organism.
Only part of this genome's gene assignments is listed here.
Class: Metabolism > Metabolism of cofactors and vitamins

[Reactions]
O-Phospho-4-hydroxy-L-threonine => 2-Amino-3-oxo-4-phosphonooxybutyrate. O-Phospho-4-hydroxy-L-threonine + NAD+ <=> 2-Amino-3-oxo-4-phosphonooxybutyrate + NADH + H+ (R05681, EC 1.1.1.262). Catalysed by 4-hydroxythreonine-4-phosphate dehydrogenase: pdxA (ACNI3C_00150).
2-Amino-3-oxo-4-phosphonooxybutyrate => 3-Amino-2-oxopropyl phosphate. 2-Amino-3-oxo-4-phosphonooxybutyrate <=> 3-Amino-2-oxopropyl phosphate + CO2 (R07406, EC 1.1.1.262). Catalysed by 4-hydroxythreonine-4-phosphate dehydrogenase: pdxA.
